(R)-pantothenate biosynthesis in Flagellimonas oceani

Class: Cofactor biosynthesis. Proteins placed by automatic annotation (unreviewed entries).

Sub-pathway: (R)-pantoate from 3-methyl-2-oxobutanoate
Step 1 of 2: 3-methyl-2-oxobutanoate hydroxymethyltransferase (EC 2.1.2.11). Genes: panB (GVT53_08460, A0A6G7J2M6)
  (6R)-5,10-methylene-5,6,7,8-tetrahydrofolate + 3-methyl-2-oxobutanoate + H2O = 2-dehydropantoate + (6S)-5,6,7,8-tetrahydrofolate [RHEA:11824]

Sub-pathway: beta-alanine from L-aspartate
Step 1 of 1: aspartate 1-decarboxylase (EC 4.1.1.11). Genes: panD (GVT53_15785, A0A6G7J5H2)
  L-aspartate + H(+) = beta-alanine + CO2 [RHEA:19497]

Sub-pathway: (R)-pantothenate from (R)-pantoate and beta-alanine
Step 1 of 1: pantoate--beta-alanine ligase (AMP-forming) (EC 6.3.2.1). Genes: panC (GVT53_15780, A0A6G7J6B4)
  (R)-pantoate + beta-alanine + ATP = (R)-pantothenate + AMP + diphosphate + H(+) [RHEA:10912]
